Lipoprotein biosynthesis (N-acyl transfer) in Alcaligenes pakistanensis

Class: Protein modification. Proteins placed by automatic annotation (unreviewed entries).

Member: apolipoprotein N-acyltransferase (EC 2.3.1.269). Genes: cutE (GCM10010096_13950, A0A8H9M782)
  N-terminal S-1,2-diacyl-sn-glyceryl-L-cysteinyl-[lipoprotein] + a glycerophospholipid = N-acyl-S-1,2-diacyl-sn-glyceryl-L-cysteinyl-[lipoprotein] + a 2-acyl-sn-glycero-3-phospholipid + H(+) [RHEA:48228]
